PlantSEED subsystem: Phospholipid desaturation

Organism: Arabidopsis thaliana. PlantSEED functional roles with their genes and reactions.

Omega-6 oleate desaturase (EC 1.14.19.-) [endoplasmic reticulum]
  genes: FAD2 (AT3G12120)
  1-(9Z-octadecenoyl)-2-(9Z,12Z-octadecadienoyl)-sn-glycero-3-phosphocholine <=> 2 H+ + 1,2-(9Z,12Z-octadecadienoyl)-sn-glycero-3-phosphocholine
  1,2-(9Z-octadecenoyl)-sn-glycero-3-phosphocholine <=> 2 H+ + 1-18:2-2-18:1-phosphatidylcholine
  1-Hexadecanoyl-2-(9Z-octadecenoyl)-sn-glycero-3-phosphocholine <=> 2 H+ + 1-16:0-2-18:2-phosphatidylcholine
  1,2-(9Z-octadecenoyl)-sn-glycero-3-phosphocholine <=> 2 H+ + 1-(9Z-octadecenoyl)-2-(9Z,12Z-octadecadienoyl)-sn-glycero-3-phosphocholine
  1-(9Z-octadecenoyl)-2-(9Z,12Z,15Z-octadecatrienoyl)-sn-glycero-3-phosphocholine <=> 2 H+ + 1-(9Z,12Z-octadecadienoyl)-2-(9Z,12Z,15Z-octadecatrienoyl)-sn-glycero-3-phosphocholine
  1-18:3-2-18:1-phosphatidylcholine <=> 2 H+ + 1-18:3-2-18:2-phosphatidylcholine
  1-18:2-2-18:1-phosphatidylcholine <=> 2 H+ + 1,2-(9Z,12Z-octadecadienoyl)-sn-glycero-3-phosphocholine
Omega-3 linoleate desaturase (EC 1.14.19.-) [endoplasmic reticulum]
  genes: FAD3 (AT2G29980)
  1-18:3-2-18:2-phosphatidylcholine <=> 2 H+ + 1,2-(9Z,12Z,15Z-octadecatrienoyl)-sn-glycero-3-phosphocholine
  1,2-(9Z,12Z-octadecadienoyl)-sn-glycero-3-phosphocholine <=> 2 H+ + 1-18:3-2-18:2-phosphatidylcholine
  1-18:2-2-18:1-phosphatidylcholine <=> 2 H+ + 1-18:3-2-18:1-phosphatidylcholine
  1,2-(9Z,12Z-octadecadienoyl)-sn-glycero-3-phosphocholine <=> 2 H+ + 1-(9Z,12Z-octadecadienoyl)-2-(9Z,12Z,15Z-octadecatrienoyl)-sn-glycero-3-phosphocholine
  1-16:0-2-18:2-phosphatidylcholine <=> 2 H+ + 1-16:0-2-18:3-phosphatidylcholine
  1-(9Z-octadecenoyl)-2-(9Z,12Z-octadecadienoyl)-sn-glycero-3-phosphocholine <=> 2 H+ + 1-(9Z-octadecenoyl)-2-(9Z,12Z,15Z-octadecatrienoyl)-sn-glycero-3-phosphocholine
  1-(9Z,12Z-octadecadienoyl)-2-(9Z,12Z,15Z-octadecatrienoyl)-sn-glycero-3-phosphocholine <=> 2 H+ + 1,2-(9Z,12Z,15Z-octadecatrienoyl)-sn-glycero-3-phosphocholine
FAD4-type (trans) fatty acid desaturase (EC 1.14.19.-) [plastid]
  genes: FADA (AT4G27030), AT1G62190, AT2G22890
  1-(9Z,12Z-octadecadienoyl)-2-hexadecanoyl-sn-glycero-3-phospho-(1'-sn-glycerol) <=> 2 H+ + 1-(9Z,12Z-octadecadienoyl)-2-(3E-hexadecenoyl)-sn-glycero-3-phospho-(1'-sn-glycerol)
  1-18:1-2-16:0-phosphatidylglycerol <=> 2 H+ + 1-(9Z-octadecenoyl)-2-(3E-hexadecenoyl)-sn-glycero-3-phospho-(1'-sn-glycerol)
  1-(9Z,12Z,15Z-octadecatrienoyl)-2-hexadecanoyl-sn-glycero-3-phospho-(1'-sn-glycerol) <=> 2 H+ + 1-(9Z,12Z,15Z-octadecatrienoyl)-2-(3E-hexadecenoyl)-sn-glycero-3-phospho-(1'-sn-glycerol)
Omega-6 fatty acid desaturase (EC 1.14.19.-) [endoplasmic reticulum, plastid, cytosol]
  genes: FAD2 (AT3G12120), FAD6 (AT4G30950)
  O2 + Donor-H2 + Oleoyl-groups <=> 2 H2O + Acceptor + Linoleoyl-groups
  1-(9Z-octadecenoyl)-2-(7Z,10Z-hexadecadienoyl)-3-O-beta-D-galactosyl-sn-glycerol <=> 2 H+ + 1-(9Z,12Z-octadecadienoyl)-2-(7Z,10Z-hexadecadienoyl)-3-O-beta-D-galactosyl-sn-glycerol
  1-(9Z,12Z,15Z-octadecatrienoyl)-2-(7Z-hexadecenoyl)-3-O-beta-D-galactosyl-sn-glycerol <=> 2 H+ + 1-(9Z,12Z,15Z-octadecatrienoyl)-2-(7Z,10Z-hexadecadienoyl)-3-O-beta-D-galactosyl-sn-glycerol
  1-(9Z-octadecenoyl)-2-(7Z,10Z,13Z-hexadecatrienoyl)-3-O-beta-D-galactosyl-sn-glycerol <=> 2 H+ + 1-(9Z,12Z-octadecadienoyl)-2-(7Z,10Z,13Z-hexadecatrienoyl)-3-O-beta-D-galactosyl-sn-glycerol
  1-18:1-2-16:0-digalactosyldiacylglycerol <=> 2 H+ + 1-18:2-2-16:0-digalactosyldiacylglycerol
  1-(9Z-octadecenoyl)-2-(7Z-hexadecenoyl)-3-O-beta-D-galactosyl-sn-glycerol, <=> 2 H+ + 1-(9Z,12Z-octadecadienoyl)-2-(7Z-hexadecenoyl)-3-O-beta-D-galactosyl-sn-glycerol
  1-(9Z-octadecenoyl)-2-(7Z-hexadecenoyl)-3-O-beta-D-galactosyl-sn-glycerol, <=> 2 H+ + 1-(9Z-octadecenoyl)-2-(7Z,10Z-hexadecadienoyl)-3-O-beta-D-galactosyl-sn-glycerol
  1-(9Z-octadecenoyl)-2-(3E-hexadecenoyl)-sn-glycero-3-phospho-(1'-sn-glycerol) <=> 2 H+ + 1-(9Z,12Z-octadecadienoyl)-2-(3E-hexadecenoyl)-sn-glycero-3-phospho-(1'-sn-glycerol)
  1-(9Z,12Z-octadecadienoyl)-2-(7Z-hexadecenoyl)-3-O-beta-D-galactosyl-sn-glycerol <=> 2 H+ + 1-(9Z,12Z-octadecadienoyl)-2-(7Z,10Z-hexadecadienoyl)-3-O-beta-D-galactosyl-sn-glycerol
  1-(9Z-octadecenoyl)-2-hexadecanoyl-3-O-beta-D-galactosyl-sn-glycerol <=> 2 H+ + 1-(9Z,12Z-octadecadienoyl)-2-hexadecanoyl-3-O-beta-D-galactosyl-sn-glycerol
  1-18:1-2-16:0-phosphatidylglycerol <=> 2 H+ + 1-(9Z,12Z-octadecadienoyl)-2-hexadecanoyl-sn-glycero-3-phospho-(1'-sn-glycerol)
Omega-3 fatty acid desaturase (EC 1.14.19.-) [plastid, endoplasmic reticulum]
  genes: FAD7 (AT3G11170), FAD8 (AT5G05580), FAD3 (AT2G29980)
  1,2-(9Z,12Z-octadecadienoyl)-3-O-beta-D-galactosyl-sn-glycerol <=> 2 H+ + 1-(9Z,12Z-octadecadienoyl)-2-(9Z,12Z,15Z-octadecatrienoyl)-3-O-beta-D-galactosyl-sn-glycerol
  1-16:0-2-18:2-digalactosyldiacylglycerol <=> 2 H+ + 1-16:0-2-18:3-digalactosyldiacylglycerol
  1-(9Z,12Z-octadecadienoyl)-2-hexadecanoyl-3-O-beta-D-galactosyl-sn-glycerol <=> 2 H+ + 1-(9Z,12Z,15Z-octadecatrienoyl)-2-hexadecanoyl-3-O-beta-D-galactosyl-sn-glycerol
  1-(9Z,12Z-octadecadienoyl)-2-(7Z,10Z-hexadecadienoyl)-3-O-beta-D-galactosyl-sn-glycerol <=> 2 H+ + 1-(9Z,12Z,15Z-octadecatrienoyl)-2-(7Z,10Z-hexadecadienoyl)-3-O-beta-D-galactosyl-sn-glycerol
  1-(9Z,12Z-octadecadienoyl)-2-(9Z,12Z,15Z-octadecatrienoyl)-3-O-beta-D-galactosyl-sn-glycerol <=> 2 H+ + 1,2-(9Z,12Z,15Z-octadecatrienoyl)-3-O-beta-D-galactosyl-sn-glycerol
  1-18:2-2-16:0-digalactosyldiacylglycerol <=> 2 H+ + 1-18:3-2-16:0-digalactosyldiacylglycerol
  1-(9Z,12Z-octadecenoyl)-2-(9Z,12Z,15Z-octadecatrienoyl)-3-O-[alpha-D-galactosyl-(1->6)-O-beta-D-galactosyl]-sn-glycerol <=> 2 H+ + 1,2-(9Z,12Z,15Z-octadecatrienoyl)-3-O-[alpha-D-galactosyl-(1->6)-O-beta-D-galactosyl]-sn-glycerol
  1,2-(9Z,12Z-octadecadienoyl)-3-O-[alpha-D-galactosyl-(1->6)-O-beta-D-galactosyl]-sn-glycerol <=> 2 H+ + 1-18:3-2-18:2-digalactosyldiacylglycerol
  1-(9Z,12Z-octadecadienoyl)-2-(7Z-hexadecenoyl)-3-O-beta-D-galactosyl-sn-glycerol <=> 2 H+ + 1-(9Z,12Z,15Z-octadecatrienoyl)-2-(7Z-hexadecenoyl)-3-O-beta-D-galactosyl-sn-glycerol
  1,2-(9Z,12Z-octadecadienoyl)-3-O-[alpha-D-galactosyl-(1->6)-O-beta-D-galactosyl]-sn-glycerol <=> 2 H+ + 1-(9Z,12Z-octadecenoyl)-2-(9Z,12Z,15Z-octadecatrienoyl)-3-O-[alpha-D-galactosyl-(1->6)-O-beta-D-galactosyl]-sn-glycerol
  1-(9Z,12Z-octadecadienoyl)-2-(7Z,10Z-hexadecadienoyl)-3-O-beta-D-galactosyl-sn-glycerol <=> 2 H+ + 1-(9Z,12Z-octadecadienoyl)-2-(7Z,10Z,13Z-hexadecatrienoyl)-3-O-beta-D-galactosyl-sn-glycerol
  1-(9Z,12Z-octadecadienoyl)-2-hexadecanoyl-sn-glycero-3-phospho-(1'-sn-glycerol) <=> 2 H+ + 1-(9Z,12Z,15Z-octadecatrienoyl)-2-hexadecanoyl-sn-glycero-3-phospho-(1'-sn-glycerol)
  1-(9Z,12Z,15Z-octadecatrienoyl)-2-(7Z,10Z-hexadecadienoyl)-3-O-beta-D-galactosyl-sn-glycerol <=> 2 H+ + 1-(9Z,12Z,15Z-octadecatrienoyl)-2-(7Z,10Z,13Z-hexadecatrienoyl)-3-O-beta-D-galactosyl-sn-glycerol
  1-(9Z,12Z-octadecadienoyl)-2-(3E-hexadecenoyl)-sn-glycero-3-phospho-(1'-sn-glycerol) <=> 2 H+ + 1-(9Z,12Z,15Z-octadecatrienoyl)-2-(3E-hexadecenoyl)-sn-glycero-3-phospho-(1'-sn-glycerol)
  1,2-(9Z,12Z-octadecadienoyl)-3-O-beta-D-galactosyl-sn-glycerol <=> 2 H+ + 1-18:3-2-18:2-monogalactosyldiacylglycerol
  1-18:3-2-18:2-monogalactosyldiacylglycerol <=> 2 H+ + 1,2-(9Z,12Z,15Z-octadecatrienoyl)-3-O-beta-D-galactosyl-sn-glycerol
  1-(9Z-octadecenoyl)-2-(7Z,10Z-hexadecadienoyl)-3-O-beta-D-galactosyl-sn-glycerol <=> 2 H+ + 1-(9Z-octadecenoyl)-2-(7Z,10Z,13Z-hexadecatrienoyl)-3-O-beta-D-galactosyl-sn-glycerol
  1-18:3-2-18:2-digalactosyldiacylglycerol <=> 2 H+ + 1,2-(9Z,12Z,15Z-octadecatrienoyl)-3-O-[alpha-D-galactosyl-(1->6)-O-beta-D-galactosyl]-sn-glycerol
  1-(9Z,12Z-octadecadienoyl)-2-(7Z,10Z,13Z-hexadecatrienoyl)-3-O-beta-D-galactosyl-sn-glycerol <=> 2 H+ + 1-(9Z,12Z,15Z-octadecatrienoyl)-2-(7Z,10Z,13Z-hexadecatrienoyl)-3-O-beta-D-galactosyl-sn-glycerol

Class: Lipids

MetaCyc pathways covered: phospholipid desaturation